Gut microbiome atlas model msp_0911: Peptidoglycan biosynthesis
Organism: unclassified Clostridiales 4 (metagenomic species pangenome msp_0911)
9 reactions.
The model file names no subsystems; reactions are grouped by the subsystem or pathway that their identifiers have in BiGG, VMH, KEGG or MetaCyc, so a group may be only a fragment of its pathway.

1. UDP-N-acetylmuramoyl-L-alanyl-D-glutamyl-L-lysine:alanyl-D-alanine (rxn03140), EC 6.3.2.10
   ATP + Ala-Ala + UDP-N-acetylmuramoyl-L-alanyl-D-glutamyl-L-lysine => ADP + Phosphate + H+ + UDP-N-acetylmuramoyl-L-alanyl-D-glutamyl-L-lysyl-D-alanyl-D-alanine  (cytosol)

2. UDP-N-acetylmuramoyl-L-alanyl-D-glutamyl-L-lysine:alanyl-D-alanine (rxn03141), EC 6.3.2.10
   ATP + Ala-Ala + UDP-N-acetylmuramoyl-L-alanyl-gamma-D-glutamyl-L-lysine => ADP + Phosphate + H+ + UDPMurAc(oyl-L-Ala-D-gamma-Glu-L-Lys-D-Ala-D-Ala)  (cytosol)

3. UDPMurAc(oyl-L-Ala-D-gamma-Glu-L-Lys-D-Ala-D-Ala):undecaprenyl- (rxn03903), EC 2.7.8.13
   Undecaprenylphosphate + UDPMurAc(oyl-L-Ala-D-gamma-Glu-L-Lys-D-Ala-D-Ala) <=> UMP + MurAc(oyl-L-Ala-D-gamma-Glu-L-Lys-D-Ala-D-Ala)-diphospho- undecaprenol  (cytosol)

4. UDPMurAc(oyl-L-Ala-D-gamma-Glu-L-Lys-D-Ala-D-Ala):undecaprenyl- (rxn03904), EC 2.7.8.13
   Undecaprenylphosphate + UDP-N-acetylmuramoyl-L-alanyl-D-glutamyl-6-carboxy-L-lysyl-D-alanyl- D-alanine <=> UMP + Undecaprenyl-diphospho-N-acetylmuramoyl-L-alanyl-D-glutamyl-meso-2-6-diaminopimeloyl-D-alanyl-D-alanine  (cytosol)

5. UDP-N-acetylglucosamine-N-acetylmuramyl-(pentapeptide)pyrophosphoryl-undecaprenol N-acetylglucosamine transferase (rxn03408), EC 2.4.1.227
   UDP-N-acetylglucosamine + Undecaprenyl-diphospho-N-acetylmuramoyl-L-alanyl-D-glutamyl-meso-2-6-diaminopimeloyl-D-alanyl-D-alanine <=> UDP + Undecaprenyl-diphospho-N-acetylmuramoyl--N-acetylglucosamine-L-ala-D-glu-meso-2-6-diaminopimeloyl-D-ala-D-ala  (cytosol)

6. UDP-N-acetylglucosamine-N-acetylmuramyl-(pentapeptide)pyrophosphoryl-undecaprenol N-acetylglucosamine transferase (rxn03933), EC 2.4.1.227
   UDP-N-acetylglucosamine + MurAc(oyl-L-Ala-D-gamma-Glu-L-Lys-D-Ala-D-Ala)-diphospho- undecaprenol <=> UDP + Undecaprenyl-diphospho-N-acetylmuramoyl-(N-acetylglucosamine)-L-alanyl-gamma-D-glutamyl-L-lysyl-D-alanyl-D-alanine  (cytosol)

7. Undecaprenyl-diphospho-N-acetylmuramoyl-(N-acetylglucosamine)- (rxn03407), EC 6.3.1.2
   ATP + NH3 + Undecaprenyl-diphospho-N-acetylmuramoyl-(N-acetylglucosamine)-L-alanyl-gamma-D-glutamyl-L-lysyl-D-alanyl-D-alanine => ADP + Phosphate + H+ + Undecaprenyl-diphospho-N-acetylmuramoyl-(N-acetylglucosamine)-L-alanyl-D-isoglutaminyl-L-lysyl-D-alanyl-D-alanine  (cytosol)

8. ATP:undecaprenol phosphotransferase (rxn03900), EC 2.7.1.66
   ATP + Undecaprenol => ADP + Undecaprenylphosphate  (cytosol)

9. Undecaprenyl-diphosphate phosphohydrolase (rxn03901), EC 3.6.1.27
   H2O + Bactoprenyl diphosphate => Phosphate + H+ + Undecaprenylphosphate  (cytosol)